A KEGG organism pathway
Organism: Pantoea agglomerans C410P1 (Prokaryotes > Bacteria > Enterobacteria > Pantoea)
Genes are placed on KEGG's reference pathway by orthology. The organism may not use every step.

Reaction sequence 1 (genes listed for only part of it):
(1) Pyruvate => (R)-2-Methylmalate. Reaction R07399. No gene is listed for this step.
(2) (R)-2-Methylmalate <=> 2-Methylmaleate. (R)-2-Methylmalate <=> 2-Methylmaleate + H2O (R03896, EC 4.2.1.35). Catalysed by 3-isopropylmalate/(R)-2-methylmalate dehydratase large subunit: BEE12_10260; 3-isopropylmalate/(R)-2-methylmalate dehydratase small subunit: BEE12_10255.
(3) 2-Methylmaleate <=> D-erythro-3-Methylmalate. 2-Methylmaleate + H2O <=> D-erythro-3-Methylmalate (R03898, EC 4.2.1.35). Catalysed by 3-isopropylmalate/(R)-2-methylmalate dehydratase large subunit: BEE12_10260; 3-isopropylmalate/(R)-2-methylmalate dehydratase small subunit: BEE12_10255.
(4) D-erythro-3-Methylmalate <=> 2-Oxobutanoate. 2-Oxobutanoate + CO2 + NADH + H+ <=> D-erythro-3-Methylmalate + NAD+ (R00994, EC 1.1.1.85). Catalysed by 3-isopropylmalate dehydrogenase: BEE12_10265.

Further reactions:
- Pyruvate => (S)-2-Acetolactate. (S)-2-Acetolactate + CO2 <=> 2 Pyruvate (R00226, EC 2.2.1.6). Catalysed by acetolactate synthase I/II/III large subunit: BEE12_06020, BEE12_10275, BEE12_23385; acetolactate synthase I/III small subunit: BEE12_10280; acetolactate synthase II small subunit: ilvM (BEE12_06015).
- (S)-2-Acetolactate => (R)-Acetoin. (S)-2-Acetolactate <=> (R)-Acetoin + CO2 (R02948, EC 4.1.1.5). Catalysed by acetolactate decarboxylase: BEE12_23390.
- Itaconate <=> Itaconyl-CoA. ATP + Itaconate + CoA <=> ADP + Orthophosphate + Itaconyl-CoA (R02404, EC 6.2.1.5). Catalysed by succinyl-CoA synthetase alpha subunit: BEE12_12545; succinyl-CoA synthetase beta subunit: BEE12_12540.

Compounds on the reference map, across all species:
Pyruvate; Acetyl-CoA; L-Glutamate; 2-Oxoglutarate; Acetate; Glyoxylate; Propanoyl-CoA; 2-Oxobutanoate; cis-Aconitate; Itaconate; Itaconyl-CoA; 4-Methylene-L-glutamate; (R)-Acetoin; (3S)-Citramalyl-CoA; 4-Methylene-L-glutamine; Mesaconate; 2-Methylmaleate; trans-Aconitate; (R)-2-Methylmalate; (S)-2-Methylmalate; 2-Hydroxyglutarate; Propanoyl phosphate; L-threo-3-Methylaspartate; (S)-2-Acetolactate; L-erythro-3-Methylmalyl-CoA; 2-Methylfumaryl-CoA; L-threo-3-Methylmalate; Methyloxaloacetate; D-threo-3-Methylmalate; D-erythro-3-Methylmalate; Parapyruvate; 4-Hydroxy-4-methylglutamate; 4-Methylene-2-oxoglutarate; 4-Methyl-L-glutamate; 2-Hydroxyparaconate

The pathway described above: C5-Branched dibasic acid metabolism - Pantoea agglomerans C410P1
KEGG pathway pagc00660
Class: Metabolism > Carbohydrate metabolism

Related pathways:
- Glycolysis / Gluconeogenesis; Citrate cycle (TCA cycle); Alanine, aspartate and glutamate metabolism; Valine, leucine and isoleucine biosynthesis; Pyruvate metabolism; Propanoate metabolism; Nicotinate and nicotinamide metabolism
